Anaplerotic Reactions in Photobacterium gaetbulicola Gung47
Subsystem of EMBL GEMs Photobacterium gaetbulicola Gung47, a genome-scale metabolic model of Photobacterium gaetbulicola Gung47. It holds 7 reactions and 10 genes.
The model file names no subsystems; reactions are grouped by the subsystem or pathway that their identifiers have in BiGG, VMH, KEGG or MetaCyc, so a group may be only a fragment of its pathway.

reaction | equation | compartment | EC | gene rule | PMID
Isocitrate lyase | Isocitrate => Glyoxylate + Succinate | cytosol | 4.1.3.1 | WP_044624105.1 | -
Malate synthase | Acetyl-CoA + Glyoxylate + H2O => Coenzyme A + H+ + L-Malate | cytosol | 2.3.3.9 | WP_044624106.1 | -
Malic enzyme (NAD) | L-Malate + Nicotinamide adenine dinucleotide => CO2 + Nicotinamide adenine dinucleotide - reduced + Pyruvate | cytosol | 1.1.1.39 | WP_039469059.1 or WP_044623432.1 | -
Inorganic diphosphatase | H2O + Diphosphate => H+ + 2 Phosphate | cytosol | 3.6.1.1 | WP_039456503.1 or WP_044622525.1 or WP_044623524.1 or WP_044624116.1 | -
Inorganic triphosphatase | H2O + Inorganic triphosphate => H+ + Phosphate + Diphosphate | cytosol | 3.6.1.25 | WP_044622525.1 or WP_044624116.1 | -
Phosphoenolpyruvate carboxylase | CO2 + H2O + Phosphoenolpyruvate => H+ + Oxaloacetate + Phosphate | cytosol | 4.1.1.31 | WP_044622357.1 | -
Phosphoenolpyruvate carboxykinase | ATP + Oxaloacetate => ADP + CO2 + Phosphoenolpyruvate | cytosol | 4.1.1.49 | WP_044622129.1 | -

Genes: WP_044624105.1, WP_044624106.1, WP_039469059.1, WP_044623432.1, WP_039456503.1, WP_044622525.1, WP_044623524.1, WP_044624116.1, WP_044622357.1, WP_044622129.1